GDP-alpha-D-mannose biosynthesis in Onychostoma macrolepis

Class: Nucleotide-sugar biosynthesis. Proteins placed by automatic annotation (unreviewed entries).

Sub-pathway: alpha-D-mannose 1-phosphate from D-fructose 6-phosphate
Step 1 of 2: mannose-6-phosphate isomerase (EC 5.3.1.8). Genes: G5714_023848 (A0A7J6BI07)
  D-mannose 6-phosphate = D-fructose 6-phosphate [RHEA:12356]
Step 2 of 2: phosphomannomutase (EC 5.4.2.8). Genes: G5714_003945 (A0A7J6DAV4), G5714_001070 (A0A7J6DIA8)
  alpha-D-mannose 1-phosphate = D-mannose 6-phosphate [RHEA:11140]

Not placed at a step:
Other members. Genes: G5714_022064 (A0A7J6BSU8)
